One subsystem of AGORA2 Peptoniphilus lacrimalis 315 B, a genome-scale metabolic model of Peptoniphilus lacrimalis 315 B, version 2.01: 8 reactions and 6 genes.
Reactions are grouped by the subsystem they have in other AGORA2 strains.

1. ATP synthase (four protons for one ATP), EC 3.6.3.14
   ADP [cytoplasm] + 4 H+ [extracellular] + phosphate [cytoplasm] => ATP [cytoplasm] + H2O [cytoplasm] + 3 H+ [cytoplasm]
   MetaNetX MNXR81785

2. Fe2 NAD oxidoreductase
   2 Fe2+ + H+ + NAD+ <=> 2 Fe3+ + NADH  (cytoplasm)
   Genes: HMPREF0628_RS06795
   MetaNetX MNXR7459

3. flavin reductase (NAD), EC 1.5.1.36, 1.5.1.41
   H+ + NADH + Riboflavin => NAD+ + Reduced riboflavin  (cytoplasm)
   Genes: HMPREF0628_RS00775
   MetaNetX MNXR82867

4. NADH dehydrogenase (ubiquinone-8 & 3.5 protons), EC 1.6.5.3
   4.5 H+ [cytoplasm] + NADH [cytoplasm] + Ubiquinone-8 [cytoplasm] => 3.5 H+ [extracellular] + NAD+ [cytoplasm] + Ubiquinol-8 [cytoplasm]
   Genes: WP_004824013.1 or WP_004824195.1
   MetaNetX MNXR83431

5. NADH dehydrogenase (menaquinone-8 & 2 protons), EC 1.6.5.3
   3 H+ [cytoplasm] + Menaquinone 8 [cytoplasm] + NADH [cytoplasm] => 2 H+ [extracellular] + Menaquinol 8 [cytoplasm] + NAD+ [cytoplasm]
   Genes: WP_004824195.1 or WP_004824013.1
   MetaNetX MNXR69516

6. NADH dehydrogenase (demethylmenaquinone-8 & 2.8 protons), EC 1.6.5.3
   2-Demethylmenaquinone 8 [cytoplasm] + 3.8 H+ [cytoplasm] + NADH [cytoplasm] => 2-Demethylmenaquinol 8 [cytoplasm] + 2.8 H+ [extracellular] + NAD+ [cytoplasm]
   Genes: WP_004824013.1 or WP_004824195.1
   MetaNetX MNXR69517

7. NADH oxidase H2O2 forming
   H+ + NADH + O2 => Hydrogen peroxide + NAD+  (cytoplasm)
   Genes: HMPREF0628_RS07015
   MetaNetX MNXR17185

8. sn-glycerol 3-phosphate:quinone oxidoreductase
   Glycerol 3-phosphate + Chinone <=> Dihydroxyacetone phosphate + Hydroquinone  (cytoplasm)
   Genes: WP_004824093.1

Subsystem: Respiration